# Cellular respiration > oxidative phosphorylation > cytochrome c oxidase complex > assembly > assembly factor *(COX16)

Organism: Solanum tuberosum
Source: MapMan bin assignment (Mercator4 v7, UniTato)

Genes assigned to this bin (1):
- Soltu.DM.03G022920

Identifier: 2.4.5.3.5
Parent bin: Cellular respiration > oxidative phosphorylation > cytochrome c oxidase complex > assembly
